One subsystem of AGORA2 Enterobacter cloacae ERR2221194, a genome-scale metabolic model of Enterobacter cloacae ERR2221194, version 2.01: 30 reactions and 20 genes.

1. 3-deoxy-D-manno-octulosonic-acid 8-phosphate synthease, reversible, EC 2.5.1.55
   D-Arabinose 5-phosphate + H2O + Phosphoenolpyruvate <-> 3-Deoxy-D-manno-octulosonate 8-phosphate + phosphate  (cytosol)
   Genes: ERR2221194.contigs.RAST.CDS.1882

2. 3-deoxy-manno-octulosonate-8-phosphatase, EC 3.1.3.45
   H2O + 3-Deoxy-D-manno-octulosonate 8-phosphate -> 3-Deoxy-D-manno-2-octulosonate + phosphate  (cytosol)
   Genes: ERR2221194.contigs.RAST.CDS.1404

3. 3-deoxy-manno-octulosonate cytidylyltransferase, EC 2.7.7.38
   CTP + 3-Deoxy-D-manno-2-octulosonate -> CMP-3-deoxy-D-manno-octulosonate + Diphosphate  (cytosol)
   Genes: ERR2221194.contigs.RAST.CDS.2488

4. 3-deoxy-D-manno-octulosonic acid transferase, EC 2.4.99.13
   CMP-3-deoxy-D-manno-octulosonate + KDO-lipid IV(A) <-> CMP + H+ + KDO(2)-lipid IV(A)  (cytosol)
   Genes: ERR2221194.contigs.RAST.CDS.1705

5. Endotoxin Synthesis (lauroyl transferase), EC 2.3.1.-
   Dodecanoyl-ACP (n-C12:0ACP) + KDO(2)-lipid IV(A) -> acyl carrier protein + KDO(2)-lipid IV(A) with laurate  (cytosol)
   Genes: ERR2221194.contigs.RAST.CDS.3637 or ERR2221194.contigs.RAST.CDS.2378 or ERR2221194.contigs.RAST.CDS.2004 or ERR2221194.contigs.RAST.CDS.4242

6. Endotoxin Synthesis (myristoyl transferase), EC 2.3.1.-
   KDO(2)-lipid IV(A) with laurate + Myristoyl-ACP (n-C14:0ACP) -> acyl carrier protein + KDO(2)-lipid (A)  (cytosol)

7. heptosyltransferase I (LPS core synthesis), EC 2.4.1.-
   ADP-L-glycero-D-manno-heptose + KDO(2)-lipid (A) -> ADP + H+ + heptosyl-kdo2-lipidA  (cytosol)
   Genes: ERR2221194.contigs.RAST.CDS.1696

8. heptosyltransferase II (LPS core synthesis), EC 2.4.1.-
   ADP-L-glycero-D-manno-heptose + heptosyl-kdo2-lipidA -> ADP + H+ + heptosyl-heptosyl-kdo2-lipidA  (cytosol)
   Genes: ERR2221194.contigs.RAST.CDS.1695

9. LPS heptose kinase I (LPS core synthesis), EC 2.7.1.166
   ATP + heptosyl-heptosyl-kdo2-lipidA -> ADP + H+ + phospho-heptosyl-heptosyl-kdo2-lipidA  (cytosol)

10. heptosyltransferase III (LPS core synthesis), EC 2.4.1.-
   ADP-L-glycero-D-manno-heptose + phospho-heptosyl-heptosyl-kdo2-lipidA -> ADP + H+ + heptosyl-phospho-heptosyl-heptosyl-kdo2-lipidA  (cytosol)
   Genes: ERR2221194.contigs.RAST.CDS.1701

11. LPS heptose kinase II (LPS core synthesis), EC 2.7.1.167
   ATP + heptosyl-phospho-heptosyl-heptosyl-kdo2-lipidA -> ADP + H+ + phospho-heptosyl-phospho-heptosyl-heptosyl-kdo2-lipidA  (cytosol)

12. 3-deoxy-D-manno-octulosonic acid transferase III (LPS core biosynthesis), EC 2.4.99.12
   CMP-3-deoxy-D-manno-octulosonate + phospho-heptosyl-phospho-heptosyl-heptosyl-kdo2-lipidA -> CMP + H+ + kdo-phospho-heptosyl-phospho-heptosyl-heptosyl-kdo2-lipidA  (cytosol)

13. rhamnosyltransferase I (LPS core biosynthesis), EC 2.4.1.-
   dTDP-L-rhamnose + kdo-phospho-heptosyl-phospho-heptosyl-heptosyl-kdo2-lipidA -> dTDP + H+ + inner core oligosaccharide lipid A (E coli)  (cytosol)

14. glucosyltransferase I (LPS core synthesis), EC 2.4.1.-
   inner core oligosaccharide lipid A (E coli) + UDPglucose -> glucosyl-inner core oligosaccharide lipid A + H+ + UDP  (cytosol)
   Genes: ERR2221194.contigs.RAST.CDS.1702

15. galactosyltransferase I (LPS core synthesis), EC 2.4.1.-
   glucosyl-inner core oligosaccharide lipid A + UDPglucose -> galactosyl-glucosyl-inner core oligosaccharide lipid A + H+ + UDP  (cytosol)

16. glucosyltransferase II (LPS core synthesis), EC 2.4.1.-
   galactosyl-glucosyl-inner core oligosaccharide lipid A + UDPglucose -> glucosyl-galactosyl-glucosyl-inner core oligosaccharide lipid A + H+ + UDP  (cytosol)

17. glucosyltransferase III (LPS core synthesis), EC 2.4.1.-
   glucosyl-galactosyl-glucosyl-inner core oligosaccharide lipid A + UDPglucose -> glucosyl-glucosyl-galactosyl-glucosyl-inner core oligosaccharide lipid A + H+ + UDP  (cytosol)

18. heptosyltransferase IV (LPS core synthesis), EC 2.4.1.56
   ADP-L-glycero-D-manno-heptose + glucosyl-glucosyl-galactosyl-glucosyl-inner core oligosaccharide lipid A -> ADP + core oligosaccharide lipid A + H+  (cytosol)

19. 3-deoxy-D-manno-octulosonic acid transferase, EC 2.4.99.12
   CMP-3-deoxy-D-manno-octulosonate + 2,3,23-Tetrakis(beta-hydroxymyristoyl)-D-glucosaminyl-1,6-beta-D-glucosamine 1,4-bisphosphate -> CMP + H+ + KDO-lipid IV(A)  (cytosol)
   Genes: ERR2221194.contigs.RAST.CDS.1705

20. sedoheptulose 7-phosphate isomerase (reversible), EC 5.3.1.-
   Sedoheptulose 7-phosphate <-> D-Glycero-D-manno-heptose 7-phosphate  (cytosol)

21. D-glycero-D-manno-heptose 7-phosphate kinase, EC 2.7.1.167, 2.7.7.70
   ATP + D-Glycero-D-manno-heptose 7-phosphate -> ADP + D-Glycero-D-manno-heptose 1,7-bisphosphate + H+  (cytosol)

22. D-glycero-D-manno-heptose 1,7-bisphosphate phosphatase, EC 3.1.3.82, 3.1.3.83
   D-Glycero-D-manno-heptose 1,7-bisphosphate + H2O -> D-Glycero-D-manno-heptose 1-phosphate + phosphate  (cytosol)
   Genes: ERR2221194.contigs.RAST.CDS.1059

23. D-glycero-D-manno-hepose 1-phosphate adenyltransferase, EC 2.7.1.167, 2.7.7.70
   ATP + D-Glycero-D-manno-heptose 1-phosphate + H+ -> ADP-D-glycero-D-manno-heptose + Diphosphate  (cytosol)

24. ADP-D-glycero-D-manno-heptose epimerase, EC 5.1.3.20
   ADP-D-glycero-D-manno-heptose -> ADP-L-glycero-D-manno-heptose  (cytosol)
   Genes: ERR2221194.contigs.RAST.CDS.1694

25. dTDP-4-dehydrorhamnose reductase, reversible, EC 1.1.1.133
   dTDP-4-dehydro-6-deoxy-L-mannose(2-) + H+ + NADPH <-> dTDP-L-rhamnose + NADP+  (cytosol)
   Genes: ERR2221194.contigs.RAST.CDS.2148

26. UDP-3-O-acetylglucosamine deacetylase, EC 3.5.1.108
   H2O + UDP-3-O-(3-hydroxytetradecanoyl)-N-acetylglucosamine -> Acetate + UDP-3-O-(3-hydroxytetradecanoyl)-D-glucosamine  (cytosol)
   Genes: ERR2221194.contigs.RAST.CDS.3069

27. UDP-3-O-(3-hydroxymyristoyl)glucosamine acyltransferase, EC 2.3.1.191
   (R)-3-Hydroxytetradecanoyl-[acyl-carrier protein] + UDP-3-O-(3-hydroxytetradecanoyl)-D-glucosamine -> acyl carrier protein + H+ + UDP-2,3-bis(3-hydroxytetradecanoyl)glucosamine  (cytosol)
   Genes: ERR2221194.contigs.RAST.CDS.1038

28. Lipid A disaccaride synthase, EC 2.4.1.182
   2,3-Bis(3-hydroxytetradecanoyl)-beta-D-glucosaminyl 1-phosphate + UDP-2,3-bis(3-hydroxytetradecanoyl)glucosamine -> H+ + Lipid A Disaccharide + UDP  (cytosol)
   Genes: ERR2221194.contigs.RAST.CDS.1041

29. Tetraacyldisaccharide 4kinase, EC 2.7.1.130
   ATP + Lipid A Disaccharide -> ADP + H+ + 2,3,23-Tetrakis(beta-hydroxymyristoyl)-D-glucosaminyl-1,6-beta-D-glucosamine 1,4-bisphosphate  (cytosol)
   Genes: ERR2221194.contigs.RAST.CDS.2491

30. UDP-sugar hydrolase, EC 3.6.1.45
   H2O + UDP-2,3-bis(3-hydroxytetradecanoyl)glucosamine -> 2 H+ + 2,3-Bis(3-hydroxytetradecanoyl)-beta-D-glucosaminyl 1-phosphate + UMP  (cytosol)
   Genes: ERR2221194.contigs.RAST.CDS.4149

Genes: ERR2221194.contigs.RAST.CDS.1694, ERR2221194.contigs.RAST.CDS.1705, ERR2221194.contigs.RAST.CDS.3637, ERR2221194.contigs.RAST.CDS.2378, ERR2221194.contigs.RAST.CDS.2004, ERR2221194.contigs.RAST.CDS.4242, ERR2221194.contigs.RAST.CDS.1702, ERR2221194.contigs.RAST.CDS.1059, ERR2221194.contigs.RAST.CDS.1696, ERR2221194.contigs.RAST.CDS.1695, ERR2221194.contigs.RAST.CDS.1701, ERR2221194.contigs.RAST.CDS.2488, ERR2221194.contigs.RAST.CDS.1404, ERR2221194.contigs.RAST.CDS.1882, ERR2221194.contigs.RAST.CDS.1041, ERR2221194.contigs.RAST.CDS.2148, ERR2221194.contigs.RAST.CDS.2491, ERR2221194.contigs.RAST.CDS.1038, ERR2221194.contigs.RAST.CDS.3069, ERR2221194.contigs.RAST.CDS.4149

Subsystem: Lipopolysaccharide biosynthesis